Starch and sucrose metabolism in Neobacillus jeddahensis DSM 28281
Subsystem of AGORA2 Neobacillus jeddahensis DSM 28281, a genome-scale metabolic model of Neobacillus jeddahensis DSM 28281, version 2.01. It holds 10 reactions and 5 genes.
Reactions are grouped by the subsystem they have in other AGORA2 strains.

reaction | equation | compartment | EC | gene rule | PMID
GLCS1: glycogen synthase (ADPGlc) | ADP alpha-D-glucoside(2-) => ADP + Glycogen + H+ | cytoplasm | 2.4.1.21 | FY468_RS07180 | -
GLCP: glycogen phosphorylase | Glycogen + phosphate => D-Glucose 1-phosphate | cytoplasm | - | FY468_RS07175 | -
MLTP1: Maltodextrin phosphorylase (maltopentaose) | maltopentaose + phosphate <=> D-Glucose 1-phosphate + Maltotetraose | cytoplasm | 2.4.1.1 | FY468_RS07175 | -
MLTP2: Maltodextrin phosphorylase (maltohexaose) | Maltohexaose + phosphate <=> D-Glucose 1-phosphate + maltopentaose | cytoplasm | 2.4.1.1 | FY468_RS07175 | -
MLTP5: maltodextrin phosphorylase | Maltotetraose + phosphate => D-Glucose 1-phosphate + maltotriose | cytoplasm | - | FY468_RS07175 | -
MALT: Alpha-Glucosidase | H2O + Maltose => 2 D-glucose | cytoplasm | 3.2.1.20 | FY468_RS01875 | -
MLTP4: Maltose phosphorylase | Maltose + phosphate <=> beta D-Glucose 1-phosphate + D-glucose | cytoplasm | 2.4.1.8 | FY468_RS07175 | -
MALT6PH: maltose-6-phosphate hydrolase | H2O + Maltose 6-phosphate => D-Glucose 6-phosphate + D-glucose | cytoplasm | 3.2.1.122 | - | -
MALTATr: maltose O-acetyltransferase | Acetyl-CoA + Maltose <=> Acetyl-maltose + CoA | cytoplasm | 2.3.1.79 | FY468_RS08180 | -
TRE6PH: trehalose-6-phosphate hydrolase | H2O + alpha,alpha-Trehalose 6-phosphate => D-Glucose 6-phosphate + D-glucose | cytoplasm | 3.2.1.93 | FY468_RS00650 | -